Organism: Entomomonas moraniae. Proteins placed by automatic annotation (unreviewed entries).

Sub-pathway: AMP from IMP
Step 1 of 2: adenylosuccinate synthase (EC 6.3.4.4). Genes: purA (DM558_04255, A0A3S9XCB1)
  IMP + L-aspartate + GTP = N(6)-(1,2-dicarboxyethyl)-AMP + GDP + phosphate + 2 H(+) [RHEA:15753]
Step 2 of 2: adenylosuccinate lyase (EC 4.3.2.2). Genes: DM558_05290 (A0A3S9XCT0)
  N(6)-(1,2-dicarboxyethyl)-AMP = fumarate + AMP [RHEA:16853]
  (2S)-2-[5-amino-1-(5-phospho-beta-D-ribosyl)imidazole-4-carboxamido]succinate = 5-amino-1-(5-phospho-beta-D-ribosyl)imidazole-4-carboxamide + fumarate [RHEA:23920]

Pathway: AMP biosynthesis via de novo pathway (purine metabolism) in Entomomonas moraniae.
